Organism: Zea mays CML103
Source: MaizeGDB_E2P2_CML103 E2P2 pathway table (computationally predicted pathway/genome database)

Reactions in order:
1. (3S)-2,3-epoxy-2,3-dihydrosqualene => parkeol (EC 5.4.99.47)
   enzyme: parkeol synthase, encoded by Zm00021ab267170, Zm00021ab267200

Genes (2): Zm00021ab267170, Zm00021ab267200

This is the pathway parkeol biosynthesis

Identifier: PWY-8027
Pathway class: Sterol Biosynthesis
Linked pathways: (3S)-2,3-epoxy-2,3-dihydrosqualene -> epoxysqualene biosynthesis
Expected taxonomic range: Holothuroidea; Viridiplantae; Planctomycetes
Expected taxonomic range: Viridiplantae; Planctomycetota
References: PMID 21526825, 17393211, 14660793

Summary (from the reference record of this pathway):
Oxidosqualene cyclases (OSCs) are among the most conserved sterol bosynthetic enzymes at the sequence level, and homologues have been detected in all species capable of sterol synthesis. There are two main types of sterols-producing OSCs based on the end product of the cyclization: EC 5.4.99.7, lanosterol synthase, which is found in animals, fungi, choanozoa, trypanosomatids, dinoflagellates, and some bacteria such as Methylococcus capsulatus; and EC 5.4.99.8, cycloartenol synthase, which is found in higher plants, red and green algae, amoebozoa, diatoms, euglenids, heterolobosea and some bacteria such as Stigmatella aurantiaca (see cycloartenol biosynthesis) [PMID 12519197, 24596261]. A rare third type is EC 5.4.99.47, parkeol synthase [PMID 21526825]. Parkeol is rare lanosterol isomer. It has been detected in several plant species such as the shea tree Vitellaria paradoxa and olives (Olea europaea) [PMID 17393211]. Parkeol has also been detected in sea cucumbers, and is produced by dome bacteria such as Gemmata obscuriglobus [PMID 14660793]. While parkeol has not been detected in rice, a recombinant rice enzyme expressed in yeast was found to catalyze the formation of parkeol with no side products [PMID 21526825].
